DTTP biosynthesis in Henriciella mobilis

Class: Pyrimidine metabolism. Proteins placed by automatic annotation (unreviewed entries).

Member: thymidylate synthase (EC 2.1.1.45). Genes: thyA (D1223_01345, A0A399RRK3)
  dUMP + (6R)-5,10-methylene-5,6,7,8-tetrahydrofolate = 7,8-dihydrofolate + dTMP [RHEA:12104]
